# Lysosome - Streptomyces qaidamensis
KEGG pathway stsi04142
Organism: Streptomyces qaidamensis (Prokaryotes > Bacteria > Actinomycetota > Streptomyces)
Projected from a reference pathway through KEGG orthologs, so not all of it need apply to this organism.
Class: Cellular Processes > Transport and catabolism

Genes:
- A4E84_35205: hypothetical protein [K24915]
- A4E84_34245: alpha-L-fucosidase [K01206; EC 3.2.1.51]
- A4E84_14685: beta-N-acetylhexosaminidase [K12373; EC 3.2.1.52]
- A4E84_15480: beta-N-acetylhexosaminidase [K12373; EC 3.2.1.52]
- A4E84_25150: beta-N-acetylglucosaminidase [K12373; EC 3.2.1.52]
- A4E84_30890: beta-mannosidase [K01192; EC 3.2.1.25]
- A4E84_11690: alpha-sialidase [K01186; EC 3.2.1.18]
- A4E84_33700: laminin G [K01186; EC 3.2.1.18]
- A4E84_13980: hyaluronidase [K01197; EC 3.2.1.35]
